Glutamate metabolism in Pirellula staleyi DSM 6068
Subsystem of AGORA2 Pirellula staleyi DSM 6068, a genome-scale metabolic model of Pirellula staleyi DSM 6068, version 2.01. It holds 8 reactions and 8 genes.
Reactions are grouped by the subsystem they have in other AGORA2 strains.

- D-Glutamate <=> L-glutamate in the cytoplasm. glutamate racemase (EC 5.1.1.3), no gene assigned.
- ATP + L-glutamate + Ammonium => ADP + L-glutamine + H+ + phosphate in the cytoplasm. Glutamine Synthetase (EC 6.3.1.2), encoded by PSTA_RS08585 or PSTA_RS08590.
- L-glutamine + H2O => L-glutamate + Ammonium in the cytoplasm. glutaminase (EC 1.4.1.13, 1.4.7.1, 3.5.1.2, 3.5.1.38, 4.3.3.6, 6.3.4.2, 6.3.5.2, 6.3.5.4, 6.3.5.5), encoded by PSTA_RS15735.
- L-glutamate + H2O + NAD+ => 2-Oxoglutarate + H+ + NADH + Ammonium in the cytoplasm. glutamate dehydrogenase (NAD) (EC 1.4.1.4), encoded by PSTA_RS19830.
- L-glutamate + H2O + NADP+ <=> 2-Oxoglutarate + H+ + NADPH + Ammonium in the cytoplasm. glutamate dehydrogenase (NADP) (EC 1.4.1.4), encoded by PSTA_RS19830.
- 2 L-glutamate + NADP+ <=> 2-Oxoglutarate + L-glutamine + H+ + NADPH in the cytoplasm. L-Glutamate:NADP+ oxidoreductase (transaminating) (EC 1.4.1.13), encoded by PSTA_RS01055 and (PSTA_RS19890 or PSTA_RS01050).
- 1-Pyrroline-5-carboxylate + 2 H2O + NAD+ => L-glutamate + H+ + NADH in the cytoplasm. 1-pyrroline-5-carboxylate dehydrogenase (EC 1.5.1.12), encoded by PSTA_RS04290.
- L-Glutamate 5-semialdehyde + H2O + NAD+ => L-glutamate + 2 H+ + NADH in the cytoplasm. 1-pyrroline-5-carboxylate dehydrogenase (EC 1.5.1.12), encoded by PSTA_RS04290.

Genes: PSTA_RS08585, PSTA_RS08590, PSTA_RS19830, PSTA_RS15735, PSTA_RS01055, PSTA_RS19890, PSTA_RS01050, PSTA_RS04290